Organism: Aethionema arabicum
Source: PlantRegMap
Method: promoter scan with the factor's binding motif, no further support

Genes with the motif in their promoter (129):
AA102G00005 AA102G00131 AA103G00001 AA1052G00001 AA10G00078 AA10G00126 AA10G00366 AA10G00367 AA113G00002 AA11G00108 AA11G00142 AA121G00005 AA123G00081 AA123G00095 AA123G00101 AA123G00112 AA128G00005 AA130G00008 AA134G00005 AA134G00022 AA134G00037 AA149G00002 AA14G00008 AA154G00005 AA156G00003
AA15G00003 AA15G00259 AA160G00002 AA17G00113 AA19G00140 AA1G00118 AA20G00069 AA20G00107 AA20G00108 AA20G00109 AA20G00110 AA21G00288 AA21G00289 AA21G00314 AA21G00341 AA21G00477 AA23G00049 AA23G00102 AA23G00103 AA24G00034 AA24G00061 AA25G00045 AA25G00050 AA26G00043 AA26G00218
AA26G00405 AA26G00690 AA26G00754 AA288G00004 AA29G00117 AA29G00146 AA314G00001 AA31G00174 AA31G00198 AA31G00294 AA31G00594 AA31G00883 AA32G00508 AA32G00601 AA32G00801 AA32G00925 AA32G00951 AA32G01046 AA36G00020 AA39G00019 AA39G00020 AA39G00231 AA39G00232 AA39G00378 AA39G00669
AA39G00689 AA3G00080 AA40G00172 AA40G00531 AA44G00172 AA44G00218 AA44G00219 AA44G00461 AA44G00692 AA44G00714 AA49G00009 AA4G00088 AA4G00238 AA4G00285 AA51G00014 AA53G00339 AA53G00455 AA53G00770 AA53G00838 AA53G01042 AA53G01216 AA54G00203 AA54G00345 AA55G00068 AA57G00059
AA57G00178 AA57G00204 AA57G00454 AA5G00069 AA61G00168 AA61G00642 AA633G00001 AA63G00021 AA65G00006 AA65G00063 AA65G00346 AA69G00010 AA6G00035 AA6G00071 AA6G00127 AA748G00002 AA78G00020 AA7G00105 AA7G00120 AA89G00029 AA8G00072 AA8G00084 AA8G00235 AA93G00125 AA93G00260
AA94G00005 AA94G00008 AA97G00004 AA9G00081

Regulon: AA31G00431 targets
